A KEGG organism pathway
Organism: Leptonychotes weddellii (Weddell seal) (Eukaryotes > Animals > Mammals > Carnivora)
Genes are placed on KEGG's reference pathway by orthology. The organism may not use every step.

Reaction sequence 1
1. L-Glutamate => 4-Aminobutanoate. L-Glutamate <=> 4-Aminobutanoate + CO2 (R00261, EC 4.1.1.15). Catalysed by glutamate decarboxylase: 102731758, GAD1 (102726082), GAD2 (102730178).
2. 4-Aminobutanoate <=> Succinate semialdehyde. 4-Aminobutanoate + 2-Oxoglutarate <=> Succinate semialdehyde + L-Glutamate (R01648, EC 2.6.1.19). Catalysed by 4-aminobutyrate aminotransferase / (S)-3-amino-2-methylpropionate transaminase: ABAT (102734230).
3. Succinate semialdehyde => Succinate. Succinate semialdehyde + NAD+ + H2O <=> Succinate + NADH + H+ (R00713, EC 1.2.1.24). Catalysed by succinate-semialdehyde dehydrogenase: ALDH5A1 (102734290).

Further reactions
  L-Glutamate <=> Ammonia + 2-Oxoglutarate. L-Glutamate + NAD+ + H2O <=> 2-Oxoglutarate + Ammonia + NADH + H+ (R00243, EC 1.4.1.3). Catalysed by glutamate dehydrogenase (NAD(P)+): 102728674, GLUD1 (102735341).
  L-Glutamate <=> Ammonia + 2-Oxoglutarate. L-Glutamate + NADP+ + H2O <=> 2-Oxoglutarate + Ammonia + NADPH + H+ (R00248, EC 1.4.1.3). Catalysed by glutamate dehydrogenase (NAD(P)+): 102728674, GLUD1.
  L-Glutamate => L-Glutamine. ATP + L-Glutamate + Ammonia <=> ADP + Orthophosphate + L-Glutamine (R00253, EC 6.3.1.2). Catalysed by glutamine synthetase: GLUL (102747244).
  L-Glutamine => Ammonia + L-Glutamate. L-Glutamine + H2O <=> L-Glutamate + Ammonia (R00256, EC 3.5.1.2, 6.3.5.5). Catalysed by glutaminase: GLS2 (102741300), GLS (102731303); carbamoyl-phosphate synthase / aspartate carbamoyltransferase / dihydroorotase: CAD (102745802).
  Ammonia => Carbamoyl phosphate. 2 ATP + Ammonia + CO2 + H2O <=> 2 ADP + Orthophosphate + Carbamoyl phosphate (R00149, EC 6.3.4.16). Catalysed by carbamoyl-phosphate synthase (ammonia): CPS1 (102728411).
  L-Glutamine => Carbamoyl phosphate. 2 ATP + L-Glutamine + HCO3- + H2O <=> 2 ADP + Orthophosphate + L-Glutamate + Carbamoyl phosphate (R00575, EC 6.3.5.5). Catalysed by carbamoyl-phosphate synthase / aspartate carbamoyltransferase / dihydroorotase: CAD.
  L-Glutamine => D-Glucosamine 6-phosphate. L-Glutamine + D-Fructose 6-phosphate <=> L-Glutamate + D-Glucosamine 6-phosphate (R00768, EC 2.6.1.16). Catalysed by glutamine---fructose-6-phosphate transaminase (isomerizing): GFPT2 (102729699), GFPT1 (102727280).
  L-Glutamine => 5-Phosphoribosylamine. 5-Phosphoribosylamine + Diphosphate + L-Glutamate <=> L-Glutamine + 5-Phospho-alpha-D-ribose 1-diphosphate + H2O (R01072, EC 2.4.2.14). Catalysed by amidophosphoribosyltransferase: PPAT (102746356).
  (S)-1-Pyrroline-5-carboxylate <=> L-Glutamate. (S)-1-Pyrroline-5-carboxylate + NAD+ + 2 H2O <=> L-Glutamate + NADH + H+ (R00707, EC 1.2.1.88). Catalysed by 1-pyrroline-5-carboxylate dehydrogenase: ALDH4A1 (102742273).
  (S)-1-Pyrroline-5-carboxylate <=> L-Glutamate. (S)-1-Pyrroline-5-carboxylate + NADP+ + 2 H2O <=> L-Glutamate + NADPH + H+ (R00708, EC 1.2.1.88). Catalysed by 1-pyrroline-5-carboxylate dehydrogenase: ALDH4A1.
  Citrate => beta-Citryl-L-glutamate. ATP + Citrate + L-Glutamate <=> ADP + Orthophosphate + beta-Citryl-L-glutamate (R10677, EC 6.3.1.17). Catalysed by beta-citrylglutamate/N-acetylaspartylglutamate synthase: RIMKLB (102741413).
  L-Alanine <=> Pyruvate. L-Alanine + 2-Oxoglutarate <=> Pyruvate + L-Glutamate (R00258, EC 2.6.1.2). Catalysed by alanine transaminase: 102744566, GPT (102726437), GPT2 (102743878).
  L-Alanine => Pyruvate. L-Alanine + Glyoxylate <=> Pyruvate + Glycine (R00369, EC 2.6.1.44). Catalysed by alanine-glyoxylate transaminase / (R)-3-amino-2-methylpropionate-pyruvate transaminase: AGXT2 (102746978); alanine-glyoxylate transaminase / serine-glyoxylate transaminase / serine-pyruvate transaminase: AGXT (102741621).
  L-Aspartate <=> Oxaloacetate. L-Aspartate + 2-Oxoglutarate <=> Oxaloacetate + L-Glutamate (R00355, EC 2.6.1.1). Catalysed by aspartate aminotransferase, cytoplasmic: GOT1L1 (102730161), GOT1 (102739286); aspartate aminotransferase, mitochondrial: GOT2 (102749648).
  L-Aspartate => Oxaloacetate. L-Aspartate + H2O + Oxygen <=> Oxaloacetate + Ammonia + Hydrogen peroxide (R00357, EC 1.4.3.2). Catalysed by L-amino-acid oxidase: 102726268, 102739706.
  D-Aspartate => Oxaloacetate. D-Aspartate + H2O + Oxygen <=> Oxaloacetate + Ammonia + Hydrogen peroxide (R00359, EC 1.4.3.1). Catalysed by D-aspartate oxidase: DDO (102737450).
  L-Asparagine => L-Aspartate. L-Asparagine + H2O <=> L-Aspartate + Ammonia (R00485, EC 3.5.1.1). Catalysed by L-asparaginase / beta-aspartyl-peptidase: ASRGL1 (102728497).
  N-Acetyl-L-aspartate => L-Aspartate. N-Acetyl-L-aspartate + H2O <=> Acetate + L-Aspartate (R00488, EC 3.5.1.15). Catalysed by aspartoacylase: ASPA (102741528).
  L-Aspartate <=> L-Asparagine. ATP + L-Aspartate + L-Glutamine + H2O <=> AMP + Diphosphate + L-Asparagine + L-Glutamate (R00578, EC 6.3.5.4). Catalysed by asparagine synthase (glutamine-hydrolysing): ASNS (102738608).
  L-Aspartate => N6-(1,2-Dicarboxyethyl)-AMP. GTP + IMP + L-Aspartate <=> GDP + Orthophosphate + N6-(1,2-Dicarboxyethyl)-AMP (R01135, EC 6.3.4.4). Catalysed by adenylosuccinate synthase: ADSS1 (102727220), ADSS2 (102729177).
  N6-(1,2-Dicarboxyethyl)-AMP => Fumarate. N6-(1,2-Dicarboxyethyl)-AMP <=> Fumarate + AMP (R01083, EC 4.3.2.2). Catalysed by adenylosuccinate lyase: ADSL (102751190).
  L-Aspartate => N-Carbamoyl-L-aspartate. Carbamoyl phosphate + L-Aspartate <=> Orthophosphate + N-Carbamoyl-L-aspartate (R01397, EC 2.1.3.2). Catalysed by carbamoyl-phosphate synthase / aspartate carbamoyltransferase / dihydroorotase: CAD.
  L-Aspartate => N-(L-Arginino)succinate. ATP + L-Citrulline + L-Aspartate <=> AMP + Diphosphate + N-(L-Arginino)succinate (R01954, EC 6.3.4.5). Catalysed by argininosuccinate synthase: ASS1 (102736815).
  N-(L-Arginino)succinate => Fumarate. N-(L-Arginino)succinate <=> Fumarate + L-Arginine (R01086, EC 4.3.2.1). Catalysed by argininosuccinate lyase: ASL (102735042).
  N-Acetyl-L-aspartate => N-Acetylaspartylglutamate. ATP + N-Acetyl-L-aspartate + L-Glutamate <=> ADP + Orthophosphate + N-Acetylaspartylglutamate (R10678, EC 6.3.2.41, 6.3.2.42). Catalysed by beta-citrylglutamate/N-acetylaspartylglutamate synthase: RIMKLB; N-acetylaspartylglutamate/N-acetylaspartylglutamylglutamate synthase: RIMKLA (102733401).
  N-Acetylaspartylglutamate => N-Acetyl-L-aspartate. N-Acetylaspartylglutamate + H2O <=> N-Acetyl-L-aspartate + L-Glutamate (R10687, EC 3.4.17.21). Catalysed by glutamate carboxypeptidase II (folate hydrolase 1): 102741119.
  N-Acetylaspartylglutamate => N-Acetylaspartylglutamylglutamate. ATP + N-Acetylaspartylglutamate + L-Glutamate <=> ADP + Orthophosphate + N-Acetylaspartylglutamylglutamate (R10693, EC 6.3.2.42). Catalysed by N-acetylaspartylglutamate/N-acetylaspartylglutamylglutamate synthase: RIMKLA.
  N-Acetylaspartylglutamylglutamate => N-Acetylaspartylglutamate. N-Acetylaspartylglutamylglutamate + H2O <=> N-Acetylaspartylglutamate + L-Glutamate (R10688, EC 3.4.17.21). Catalysed by glutamate carboxypeptidase II (folate hydrolase 1): 102741119.

Compounds on the reference map, across all species
Ammonia; Pyruvate; L-Glutamate; 2-Oxoglutarate; Oxaloacetate; L-Alanine; Succinate; L-Aspartate; L-Glutamine; Fumarate; L-Asparagine; Citrate; Carbamoyl phosphate; Succinate semialdehyde; 4-Aminobutanoate; D-Glucosamine 6-phosphate; D-Aspartate; N-Carbamoyl-L-aspartate; 2-Oxoglutaramate; N-Acetyl-L-aspartate; 2-Oxosuccinamate; 5-Phosphoribosylamine; N-(L-Arginino)succinate; N6-(1,2-Dicarboxyethyl)-AMP; (S)-1-Pyrroline-5-carboxylate; N-Acetylaspartylglutamate; beta-Citryl-L-glutamate; N-Acetylaspartylglutamylglutamate

This pathway is Alanine, aspartate and glutamate metabolism - Leptonychotes weddellii (Weddell seal).
KEGG pathway lww00250
Class: Metabolism > Amino acid metabolism

Modules complete in this genome
  GABA (gamma-Aminobutyrate) shunt (M00027)

Related pathways
  Glycolysis / Gluconeogenesis; Citrate cycle (TCA cycle); Arginine biosynthesis; Purine metabolism; Pyrimidine metabolism; Glycine, serine and threonine metabolism; Arginine and proline metabolism; Histidine metabolism; beta-Alanine metabolism; D-Amino acid metabolism; Glutathione metabolism; Amino sugar and nucleotide sugar metabolism; Pyruvate metabolism; Glyoxylate and dicarboxylate metabolism; Butanoate metabolism; Nicotinate and nicotinamide metabolism; Pantothenate and CoA biosynthesis; Porphyrin metabolism; Nitrogen metabolism
